# Peroxisome - Plasmodium gaboni
KEGG pathway pgab04146
Organism: Plasmodium gaboni (Eukaryotes > Protists > Alveolates > Apicomplexans)
Projected from a reference pathway through KEGG orthologs, so not all of it need apply to this organism.
Only part of this genome's gene assignments is listed here.
Class: Cellular Processes > Transport and catabolism

Genes:
* PGSY75_1345700: isocitrate dehydrogenase (NADP), mitochondrial precursor [K00031; EC 1.1.1.42]
* PGSY75_0006000: acyl-CoA synthetase [K01897; EC 6.2.1.3]
* PGSY75_0027900: acyl-CoA synthetase [K01897; EC 6.2.1.3]
* PGSY75_0028000: acyl-CoA synthetase [K01897; EC 6.2.1.3]
* PGSY75_0215000: acyl-CoA synthetase [K01897; EC 6.2.1.3]
* PGSY75_0215300: acyl-CoA synthetase [K01897; EC 6.2.1.3]
* PGSY75_0401900: acyl-CoA synthetase [K01897; EC 6.2.1.3]
* PGSY75_0525100: acyl-CoA synthetase [K01897; EC 6.2.1.3]
* PGSY75_0731600: acyl-CoA synthetase [K01897; EC 6.2.1.3]
* PGSY75_1200700: acyl-CoA synthetase [K01897; EC 6.2.1.3]
* PGSY75_1238800: acyl-CoA synthetase [K01897; EC 6.2.1.3]
* PGSY75_1372400: acyl-CoA synthetase [K01897; EC 6.2.1.3]
* PGSY75_1477900: acyl-CoA synthetase [K01897; EC 6.2.1.3]
* PGSY75_0623500: superoxide dismutase [Fe] [K04564; EC 1.15.1.1]
* PGSY75_0814900: superoxide dismutase [Fe] [K04564; EC 1.15.1.1]
